# Autophagy - animal - Babylonia areolata (ivory shell)
KEGG pathway barl04140
Organism: Babylonia areolata (ivory shell) (Eukaryotes > Animals > other Protostomes > Mollusks)
Derived from the reference map by orthology, which does not show that the pathway is active here.
Only part of this genome's gene assignments is listed here.
Class: Cellular Processes > Transport and catabolism

Autophagy (or macroautophagy) is a cellular catabolic pathway involving in protein degradation, organelle turnover, and non-selective breakdown of cytoplasmic components, which is evolutionarily conserved among eukaryotes and exquisitely regulated. This progress initiates with production of the autophagosome, a double-membrane intracellular structure of reticular origin that engulfs cytoplasmic contents and ultimately fuses with lysosomes for cargo degradation. Autophagy is regulated in response to extra- or intracellular stress and signals such as starvation, growth factor deprivation and ER stress. Constitutive level of autophagy plays an important role in cellular homeostasis and maintains quality control of essential cellular components.

## Interactions and regulation (reference wiring, genes placed by orthology)
- 143302127 [PIK3CA_B_D] activates Phosphatidylinositol-3,4,5-trisphosphate by phosphorylation.
- Phosphatidylinositol-3,4,5-trisphosphate activates 143276233 [PDPK1].
- 143288464 [ERK] activates 143292463 [TSC2] by phosphorylation.
- 143292463 [TSC2] inhibits 143276701 [RHEB].
- 143276701 [RHEB] activates the complex of 143280515 [RAPTOR] + 143279829 [DEPTOR] + 143287483 [MTOR] + 143292439 [MLST8].
- The complex of 143280515 [RAPTOR] + 143279829 [DEPTOR] + 143287483 [MTOR] + 143292439 [MLST8] activates 143276593 [IGBP1].
- The complex of 143280515 [RAPTOR] + 143279829 [DEPTOR] + 143287483 [MTOR] + 143292439 [MLST8] inhibits 143274627 [ULK2] and 143298774 [ATG13] by phosphorylation.
- 143298774 [ATG13] activates 143296558 [ATG9], 143296043 [ATG14L] and 143302195 [VMP1].
- 143298774 [ATG13] binds 143295502 [RB1CC1] and 143300928 [ATG101].
- 143295502 [RB1CC1] activates 143289090 [ATG16L1].
- 143296043 [ATG14L] activates 143293745 [NRBF2].
- 143293745 [NRBF2] activates 143281973 [PIK3C3].
- 143281973 [PIK3C3] activates 1-Phosphatidyl-D-myo-inositol by phosphorylation.
- 143274627 [ULK2] activates 143296737 [ATG2], 143295502 [RB1CC1] and 143298774 [ATG13] by phosphorylation.
- 143274627 [ULK2] activates 143296043 [ATG14L].
- 143274627 [ULK2] binds 143300928 [ATG101].
- 143279829 [DEPTOR] inhibits 143287483 [MTOR].
- The complex of 143279836 [C9ORF72] + 143281950 [WDR41] activates 143277906 [RAB8A].
- 143277906 [RAB8A] binds GDP.
- 143279836 [C9ORF72] binds 143274627 [ULK2], 143298774 [ATG13] and 143295502 [RB1CC1].
- 143277906 [RAB8A] binds GTP.
- 143277906 [RAB8A] activates 143299229 [SQSTM1].
- 143280806 [HIF1A] indirectly activates 143293504 [BNIP3].
- 143293504 [BNIP3] inhibits 143276701 [RHEB].
- The complex of 143275412 [RRAGA_B] + 143276944 [RRAGC_D] activates the complex of 143280515 [RAPTOR] + 143279829 [DEPTOR] + 143287483 [MTOR] + 143292439 [MLST8].
- 143292439 [MLST8] binds 143287483 [MTOR].
- 143288077 [CAMKK2] activates 143294747 [PRKAA] by phosphorylation.
- 143294747 [PRKAA] activates 143292463 [TSC2] by phosphorylation.
- 143294747 [PRKAA] inhibits 143280515 [RAPTOR] by phosphorylation.
- 143280515 [RAPTOR] binds 143287483 [MTOR].
- 143297855 [MAP3K7] activates 143294747 [PRKAA] by phosphorylation.
- 143279470 [STX17] activates 143296043 [ATG14L].
- 143298825 [SUPT20H] activates 143296558 [ATG9].
- 143289067 [UVRAG] indirectly inhibits 143296043 [ATG14L].
- 143289067 [UVRAG] activates 143275205 [RUBCN].
- 143275205 [RUBCN] indirectly inhibits 143281973 [PIK3C3].
- 143286947 [ERN1] indirectly activates 143282775 [JNK].
- 143287582 [PIK3R4] activates 143281973 [PIK3C3].
- 143274898 [MTMR3_4] inhibits 1-Phosphatidyl-1D-myo-inositol 3-phosphate by dephosphorylation.
- 1-Phosphatidyl-1D-myo-inositol 3-phosphate activates 143281538 [ZFYVE1].
- 143299703 [ATG7] activates 143287508 [ATG12] and 143287023 [MAP1LC].
- 143287508 [ATG12] binds 143282656 [ATG5].
- 143294772 [ATG10L] activates 143287508 [ATG12].
- 143289090 [ATG16L1] binds the complex of 143282656 [ATG5] + 143287508 [ATG12].
- The complex of 143287508 [ATG12] + 143282656 [ATG5] + 143289090 [ATG16L1] activates 143288985 [ATG3].
- The complex of 143287508 [ATG12] + 143282656 [ATG5] + 143289090 [ATG16L1] indirectly activates 143287023 [MAP1LC].
- 143288985 [ATG3] activates 143287023 [MAP1LC].
- 143292166 [PRKCQ]/143292167 [PRKCQ] indirectly activates 143287023 [MAP1LC].
- Phosphatidylethanolamine binds 143287023 [MAP1LC].
- 143287023 [MAP1LC] binds 143299229 [SQSTM1]/143290088 [WDFY3].
- 143299229 [SQSTM1]/143290088 [WDFY3] binds 143296117 [RP-S27Ae]/143283904 [UBB_C].
- 143279470 [STX17] binds 143288177 [SNAP29].
- 143296672 [YKT6] binds 143288177 [SNAP29].
- 143287023 [MAP1LC] binds 143284475 [EPG5], 143276816 [VPS11] group (143276816 [VPS11], 143276607 [VPS16], 143286860 [VPS18], 143274703 [VPS33A], 143295807 [VPS39], 143293583 [VPS41]) and 143280967 [BIRC6].
- 143284475 [EPG5] binds 143284908 [RAB7A].
- 143276816 [VPS11] group binds 143284908 [RAB7A].

## Genes
- 143281973: phosphatidylinositol 3-kinase [K00914; EC 2.7.1.137]
- 143302127: phosphatidylinositol 4,5-bisphosphate 3-kinase catalytic subunit alpha isoform-like [K00922; EC 2.7.1.153]
- 143277250: cathepsin B-like [K01363; EC 3.4.22.1]
- 143291173: cathepsin B-like [K01363; EC 3.4.22.1]
- 143286938: lysosomal aspartic protease-like [K01379; EC 3.4.23.5]
- 143296117: ubiquitin-small subunit ribosomal protein S27Ae [K02977]
- 143288464: mitogen-activated protein kinase 1/3 [K04371; EC 2.7.11.24]
- 143297855: mitogen-activated protein kinase kinase kinase 7 [K04427; EC 2.7.11.25]
- 143282775: mitogen-activated protein kinase 8/9/10 (c-Jun N-terminal kinase) [K04440; EC 2.7.11.24]
- 143299541: inositol 1,4,5-triphosphate receptor type 1 [K04958]
- 143281913: insulin-like growth factor 1 receptor [K05087; EC 2.7.10.1]
- 143284703: serine/threonine-protein kinase TBK1-like [K05410; EC 2.7.11.10]
- 143276233: 3-phosphoinositide dependent protein kinase-1 [K06276; EC 2.7.11.1]
- 143289062: lysosomal-associated membrane protein 1/2 [K06528]
- 143294747: 5'-AMP-activated protein kinase, catalytic alpha subunit [K07198; EC 2.7.11.31]
- 143287483: serine/threonine-protein kinase mTOR [K07203; EC 2.7.11.1]
- 143280515: regulatory associated protein of mTOR [K07204]
- 143292463: tuberous sclerosis 2 [K07207]
- 143276701: Ras homolog enriched in brain [K07208]
- 143288077: calcium/calmodulin-dependent protein kinase kinase 2 [K07359; EC 2.7.11.17]
- 143284908: ras-related protein Rab-7a [K07897; EC 3.6.5.2]
- 143277906: Ras-related protein Rab-8A [K07901]
- 143292439: target of rapamycin complex subunit LST8 [K08266]
- 143280806: hypoxia-inducible factor 1 alpha [K08268]
- 143274627: serine/threonine-protein kinase ULK2 [K08269; EC 2.7.11.1]
- 143298774: autophagy-related protein 13 [K08331]
- 143287582: phosphoinositide-3-kinase, regulatory subunit 4 [K08333; EC 2.7.11.1]
- 143287508: ubiquitin-like protein ATG12 [K08336]
- 143299703: ubiquitin-like modifier-activating enzyme ATG7 [K08337]
- 143282656: autophagy-related protein 5 [K08339]
- 143288985: ubiquitin-like-conjugating enzyme ATG3 [K08343]
- 143279470: syntaxin-17-like [K08491]
- 143288177: synaptosomal-associated protein 29 [K08509]
- 143296672: synaptobrevin homolog YKT6 [K08516]
- 143283904: polyubiquitin-C [K08770]
- 143286947: serine/threonine-protein kinase/endoribonuclease IRE1 [K08852; EC 2.7.11.1, 3.1.26.-]
- 143293406: eukaryotic translation initiation factor 2-alpha kinase 3 [K08860; EC 2.7.11.1]
- 143287023: microtubule-associated protein 1 light chain 3 alpha-like [K10435]
- 143280967: baculoviral IAP repeat-containing protein 6 (apollon) [K10586; EC 2.3.2.23]
- 143298803: high mobility group protein B1 [K10802]
- 143299229: sequestosome 1 [K14381]
- 143293504: BCL2/adenovirus E1B 19 kDa protein-interacting protein 3 [K15464]
- 143275412: Ras-related GTP-binding protein A/B [K16185]
- 143276944: Ras-related GTP-binding protein C/D [K16186]
- 143295502: RB1-inducible coiled-coil protein 1 [K17589]
- 143281538: zinc finger FYVE domain-containing protein 1 [K17603]
- 143276593: immunoglobulin-binding protein 1 [K17606]
- 143294772: ubiquitin-like-conjugating enzyme ATG10 [K17888]
- 143296043: beclin 1-associated autophagy-related key regulator [K17889]
- 143289090: autophagy-related protein 16-1 [K17890]
- 143296737: autophagy-related protein 2 [K17906]
- 143296558: autophagy-related protein 9 [K17907]
- 143292166: novel protein kinase C theta type [K18052; EC 2.7.11.13]
- 143292167: putative serine/threonine-protein kinase DDB_G0277449 [K18052; EC 2.7.11.13]
- 143274898: myotubularin-related protein 3/4 [K18082; EC 3.1.3.48, 3.1.3.64, 3.1.3.95]
- 143275205: run domain Beclin-1 interacting and cysteine-rich containing protein [K19330]
- 143300928: autophagy-related protein 101 [K19730]
- 143276816: vacuolar protein sorting-associated protein 11 [K20179]
- 143276607: vacuolar protein sorting-associated protein 16 [K20180]
- 143286860: vacuolar protein sorting-associated protein 18 [K20181]
- 143274703: vacuolar protein sorting-associated protein 33A [K20182]
- 143295807: Vam6/Vps39-like protein vacuolar protein sorting-associated protein 39 [K20183]
- 143293583: vacuolar protein sorting-associated protein 41 [K20184]
- 143279829: DEP domain-containing mTOR-interacting protein [K20402]
- 143298825: transcription factor SPT20 homolog [K21245]
- 143293745: nuclear receptor-binding factor 2 [K21246]
- 143302195: vacuole membrane protein 1 [K21248]
- 143289067: UV radiation resistance-associated gene protein [K21249]
- 143290088: WD repeat and FYVE domain-containing protein 3 [K22262]
- 143279836: guanine nucleotide exchange protein C9orf72 [K23609]
- 143281950: WD repeat-containing protein 41 [K23610]
- 143284475: ectopic P granules protein 5 [K23883]
